Glycerophospholipid metabolism in Thermochromatium tepidum ATCC 43061

Class: Membrane lipid metabolism. Proteins placed by automatic annotation (unreviewed entries).

Member: glycerol-3-phosphate dehydrogenase [NAD(P)(+)] (EC 1.1.1.94); glycerol-3-phosphate dehydrogenase (NAD(+)) (EC 1.1.1.8). Genes: gpsA (E6P07_02485, A0A6I6ECQ8)
  sn-glycerol 3-phosphate + NAD(+) = dihydroxyacetone phosphate + NADH + H(+) [RHEA:11092]
  sn-glycerol 3-phosphate + NADP(+) = dihydroxyacetone phosphate + NADPH + H(+) [RHEA:11096]
